Pathway: Porphyrin metabolism - Rattus norvegicus (rat)
KEGG pathway rno00860
Organism: Rattus norvegicus (rat) (Eukaryotes > Animals > Mammals > Rodents)
Derived from the reference map by orthology, which does not show that the pathway is active here.
Class: Metabolism > Metabolism of cofactors and vitamins

Porphyrins are a group of chemical compounds with the backbone ring structure consisting of four linked pyrrole units. Metal complexes of porphyrins, as well as those of corrinoids with the one-carbon shorter ring structure, play important biological roles. They include iron-containing heme, magnesium-containing chlorophyll, nickel-containing coenzyme F430 and cobalt-containing cobamide (such as vitamin B12 coenzyme) as shown in this map.

Heme biosynthesis, animals and fungi, glycine => heme (module M00868, complete in this genome)
(1) Glycine => 5-Aminolevulinate. Succinyl-CoA + Glycine <=> 5-Aminolevulinate + CoA + CO2 (R00830, EC 2.3.1.37). Catalysed by 5-aminolevulinate synthase: Alas2 (25748), Alas1 (65155).
(2) 5-Aminolevulinate => Porphobilinogen. 2 5-Aminolevulinate <=> Porphobilinogen + 2 H2O (R00036, EC 4.2.1.24). Catalysed by porphobilinogen synthase: Alad (25374).
(3) Porphobilinogen => Hydroxymethylbilane. 4 Porphobilinogen + H2O <=> Hydroxymethylbilane + 4 Ammonia (R00084, EC 2.5.1.61). Catalysed by hydroxymethylbilane synthase: Hmbs (25709).
(4) Hydroxymethylbilane => Uroporphyrinogen III. Hydroxymethylbilane <=> Uroporphyrinogen III + H2O (R03165, EC 4.2.1.75). Catalysed by uroporphyrinogen-III synthase: Uros (309070).
(5) Uroporphyrinogen III => Coproporphyrinogen III. Uroporphyrinogen III <=> Coproporphyrinogen III + 4 CO2 (R03197, EC 4.1.1.37). Catalysed by uroporphyrinogen decarboxylase: Urod (29421).
(6) Coproporphyrinogen III => Protoporphyrinogen IX. Coproporphyrinogen III + Oxygen <=> Protoporphyrinogen IX + 2 CO2 + 2 H2O (R03220, EC 1.3.3.3). Catalysed by coproporphyrinogen III oxidase: Cpox (304024).
(7) Protoporphyrinogen IX => Protoporphyrin. Protoporphyrinogen IX + 3 Oxygen <=> Protoporphyrin + 3 Hydrogen peroxide (R03222, EC 1.3.3.4). Catalysed by protoporphyrinogen/coproporphyrinogen III oxidase: Ppox (289219).
(8) Protoporphyrin => Heme. Protoporphyrin + Fe2+ <=> Heme + 2 H+ (R00310, EC 4.98.1.1). Catalysed by protoporphyrin/coproporphyrin ferrochelatase: Fech (361338).

Heme biosynthesis, bacteria, glutamyl-tRNA => coproporphyrin III => heme (module M00926, partly present)
(1) L-Glutamyl-tRNA(Glu) => (S)-4-Amino-5-oxopentanoate. Reaction R04109. No gene is listed for this step.
(2) (S)-4-Amino-5-oxopentanoate => 5-Aminolevulinate. Reaction R02272. No gene is listed for this step.
(3) 5-Aminolevulinate => Porphobilinogen. Reaction R00036 (Alad), as in step 2 of module M00868.
(4) Porphobilinogen => Hydroxymethylbilane. Reaction R00084 (Hmbs), as in step 3 of module M00868.
(5) Hydroxymethylbilane => Uroporphyrinogen III. Reaction R03165 (Uros), as in step 4 of module M00868.
(6) Uroporphyrinogen III => Coproporphyrinogen III. Reaction R03197 (Urod), as in step 5 of module M00868.
(7) Coproporphyrinogen III => Coproporphyrin III. Coproporphyrinogen III + 3 Oxygen <=> Coproporphyrin III + 3 Hydrogen peroxide (R04178, EC 1.3.3.15). Catalysed by protoporphyrinogen/coproporphyrinogen III oxidase: Ppox.
(8) Coproporphyrin III => Fe-coproporphyrin III. Fe-coproporphyrin III + 2 H+ <=> Coproporphyrin III + Fe2+ (R11329, EC 4.99.1.9). Catalysed by protoporphyrin/coproporphyrin ferrochelatase: Fech.
(9) Fe-coproporphyrin III => Heme. Reaction R11522. No gene is listed for this step.

Further reactions
* L-Glutamate => L-Glutamyl-tRNA(Glu). tRNA(Glu) + L-Glutamate + ATP <=> L-Glutamyl-tRNA(Glu) + Diphosphate + AMP (R05578, EC 6.1.1.17). Catalysed by glutamyl-tRNA synthetase: Ears2 (361641), Ears2l1 (685245); bifunctional glutamyl/prolyl-tRNA synthetase: Eprs1 (289352).
* Cob(II)yrinate a,c diamide => Adenosyl cobyrinate a,c diamide. 2 ATP + 2 Cob(II)yrinate a,c diamide + [Reduced NADPH---hemoprotein reductase] <=> 2 Triphosphate + 2 Adenosyl cobyrinate a,c diamide + [Oxidized NADPH---hemoprotein reductase] (R12184, EC 2.5.1.17). Catalysed by cob(I)alamin adenosyltransferase: Mmab (687861).
* Cob(I)yrinate a,c diamide => Adenosyl cobyrinate a,c diamide. Cob(I)yrinate a,c diamide + ATP <=> Adenosyl cobyrinate a,c diamide + Triphosphate (R05220, EC 2.5.1.17). Catalysed by cob(I)alamin adenosyltransferase: Mmab.
* Uroporphyrinogen I => Coproporphyrinogen I. Uroporphyrinogen I <=> Coproporphyrinogen I + 4 CO2 (R04972, EC 4.1.1.37). Catalysed by uroporphyrinogen decarboxylase: Urod.
* Heme <=> Biliverdin + Fe2+. Heme + 3 [Reduced NADPH---hemoprotein reductase] + 3 Oxygen <=> Biliverdin + CO + Fe2+ + 3 [Oxidized NADPH---hemoprotein reductase] + 3 H2O (R00311, EC 1.14.14.18). Catalysed by heme oxygenase 1: Hmox1 (24451); heme oxygenase 2: Hmox2 (79239).
* Fe2+ => Fe3+. Oxygen + 4 Fe2+ + 4 H+ <=> 4 Fe3+ + 2 H2O (R00078, EC 1.16.3.1). Catalysed by ferritin heavy chain: Fth1 (25319), Fth1l1 (302548); ceruloplasmin: Cp (24268); ferritin light chain: Ftl1l2 (100359668), 100360087, 100362384, 120102993, Ftl1 (29292), Ftl1l7 (499244), Ftl1l5 (500804), Ftl1l1 (501644); hephaestin: Heph (117240), Hephl1 (500946); ferritin, mitochondrial: Ftmt (291470); frataxin: Fxn (499335).
* Biliverdin => Bilirubin. Bilirubin + NAD+ <=> Biliverdin + NADH + H+ (R02391, EC 1.3.1.24). Catalysed by biliverdin reductase: Blvra (116599); biliverdin reductase / flavin reductase: Blvrb (292737).
* Bilirubin => Bilirubin beta-diglucuronide. 2 UDP-glucuronate + Bilirubin <=> 2 UDP + Bilirubin beta-diglucuronide (R02389, EC 2.4.1.17). Catalysed by glucuronosyltransferase: Ugt1a6a (113992), 134478834, Ugt1a7c (154516), Ugt1a1 (24861), Ugt2b (24862), Ugt2b15 (266685), Ugt2b1 (286954), Ugt2b7 (286989), Ugt2a3 (289533), Ugt2b37 (29623), Ugt1a8 (301595), Ugt2b34 (305264), Ugt1a2 (396527), Ugt1a3 (396551), Ugt1a9 (396552), Ugt2b34l1 (501907), Ugt1a5 (574523), Ugt2a1 (63867), Ugt2b35 (83808).
* Bilirubin beta-diglucuronide => D-Urobilinogen. Bilirubin beta-diglucuronide + 2 H2O + 3 Reduced acceptor <=> D-Urobilinogen + 2 D-Glucuronate + 3 Acceptor (R04979, EC 3.2.1.31). Catalysed by beta-glucuronidase: Gusb (24434).
* Biliverdin => Bilirubin. Bilirubin + NADP+ <=> Biliverdin + NADPH + H+ (R02393, EC 1.3.1.24). Catalysed by biliverdin reductase: Blvra; biliverdin reductase / flavin reductase: Blvrb.
* Heme => Cytochrome c. Cytochrome c <=> Apocytochrome c + Heme (R02480, EC 4.4.1.17). Catalysed by cytochrome c heme-lyase: Hccs (317444).
* Heme => Heme O. Heme + H2O + trans,trans-Farnesyl diphosphate <=> Heme O + Diphosphate (R07411, EC 2.5.1.141). Catalysed by heme o synthase: Cox10 (691853).
* Heme O => Heme A. Heme O + H2O + 2 Acceptor <=> Heme A + 2 Reduced acceptor (R07412, EC 1.17.99.9). Catalysed by heme a synthase: Cox15 (309391).
* Cob(I)alamin => Cobamide coenzyme. ATP + Cob(I)alamin <=> Triphosphate + Cobamide coenzyme (R01492, EC 2.5.1.17). Catalysed by cob(I)alamin adenosyltransferase: Mmab.
* Cobinamide => Adenosyl cobinamide. ATP + Cobinamide <=> Triphosphate + Adenosyl cobinamide (R07268, EC 2.5.1.17). Catalysed by cob(I)alamin adenosyltransferase: Mmab.

Compounds on the reference map, across all species
L-Glutamate; Heme; Glycine; L-Threonine; Cobamide coenzyme; 5-Aminolevulinate; Bilirubin; Biliverdin; Cytochrome c; Cob(II)alamin; Siroheme; Cob(I)alamin; Porphobilinogen; Aquacob(III)alamin; Hydroxymethylbilane; Uroporphyrinogen III; Protoporphyrinogen IX; Hemoglobin; Chlorophyllide; Protoporphyrin; Precorrin 2; Uroporphyrin III; 4,5-Dioxopentanoate; Cyanocobalamin; Protochlorophyllide; L-Glutamyl-tRNA(Glu); Transferrin[Fe(II)]2; Dimethylbenzimidazole; Transferrin[Fe(III)]2; (R)-1-Aminopropan-2-ol; Coproporphyrinogen III; Aminoimidazole ribotide; Magnesium protoporphyrin; (S)-4-Amino-5-oxopentanoate; D-1-Aminopropan-2-ol O-phosphate; Magnesium protoporphyrin monomethyl ester; N1-(5-Phospho-alpha-D-ribosyl)-5,6-dimethylbenzimidazole; Chlorophyll a; Chlorophyll b; Uroporphyrinogen I; Uroporphyrin I; Coproporphyrinogen I; Coproporphyrin I; Coproporphyrin III; Precorrin 3A; Cobyrinate; Cobinamide; alpha-Ribazole; Coenzyme F430; Sirohydrochlorin; Apoferritin; Apotransferrin; Oxyhemoglobin; Myoglobin; Cytochrome a; Catalase; Peroxidase; (3Z)-Phycocyanobilin; Bilirubin beta-diglucuronide; L-Urobilinogen; I-Urobilinogen; D-Urobilinogen; L-Urobilin; Urobilin; D-Urobilin; Pheophytin a; Bacteriopheophytin; (3Z)-Phycoerythrobilin; (3Z)-Phytochromobilin; Precorrin 6Y; Precorrin 6X; Hydrogenobyrinate; Precorrin 3B; Precorrin 4; Precorrin 8X; Precorrin 5; Hydrogenobyrinate a,c diamide; Cob(II)yrinate a,c diamide; Cob(I)yrinate a,c diamide; Adenosyl cobyrinate a,c diamide; Adenosyl cobyrinate hexaamide; Adenosyl cobinamide; Adenosyl cobinamide phosphate; Adenosine-GDP-cobinamide; Bacteriochlorophyll a; Bacteriochlorophyll b; Cobalt-sirohydrochlorin; Cobalt-precorrin 4; Cobalt-precorrin 6; Cobalt-dihydro-precorrin 6; Cobalt-precorrin 8; 15,16-Dihydrobiliverdin; 13(1)-Hydroxy-magnesium-protoporphyrin IX 13-monomethyl ester; 13(1)-Oxo-magnesium-protoporphyrin IX 13-monomethyl ester; Divinylprotochlorophyllide; Divinyl chlorophyllide a; Divinylchlorophyll a; Zn-Bacteriochlorophyll a; L-Threonine O-3-phosphate; Fe2+; Fe3+; Heme A; Heme O; Cobalt-precorrin 5A; Cobalt-precorrin 5B; Cobalt-precorrin 7; 7(1)-Hydroxychlorophyllide a; Chlorophyllide b; Cobalt-factor III; Pheophorbide a; Red chlorophyll catabolite; Pyropheophorbide a; Primary fluorescent chlorophyll catabolite; 7(1)-Hydroxychlorophyll a; 3-Vinylbacteriochlorophyllide a; 3-Hydroxyethylbacteriochlorophyllide a; 3-Hydroxyethylchlorophyllide a; Bacteriochlorophyllide a; Bacteriochlorophyllide b; 8-Ethyl-12-methyl-3-vinylbacteriochlorophyllide d; Bacteriochlorophyllide d; Bacteriochlorophyllide c; Bacteriochlorophyll d; Bacteriochlorophyll c; Ferritin; 5-Oxo-delta-bilirubin; Geranylgeranyl bacteriochlorophyllide a; Fe-coproporphyrin III; 8,12-Diethyl-3-vinylbacteriochlorophyllide d; 12-Ethyl-8-propyl-3-vinylbacteriochlorophyllide d; 12-Ethyl-8-isobutyl-3-vinylbacteriochlorophyllide d; 8-Ethyl-12-methylbacteriochlorophyllide d; 8,12-Diethylbacteriochlorophyllide d; 12-Ethyl-8-propylbacteriochlorophyllide d; 12-Ethyl-8-isobutylbacteriochlorophyllide d; Geranylgeranyl bacteriochlorophyllide b; Nickel-sirohydrochlorin; Nickel-sirohydrochlorin a,c-diamide; 15,17(3)-Seco-F430-17(3)-acid; Bacteriochlorophyllide e; Biliverdin-IX-delta; Biliverdin-IX-beta; 5-Hydroxybenzimidazole; 12,18-Didecarboxysiroheme; Dihydro-heme d1; Heme d1; 5-Methoxybenzimidazole; 5-Methoxy-6-methylbenzimidazole

Modules complete in this genome
* Heme biosynthesis, animals and fungi, glycine => heme (M00868)

Related pathways
* Purine metabolism; Alanine, aspartate and glutamate metabolism; Glycine, serine and threonine metabolism; Riboflavin metabolism

References
* Woodcock SC et al. Effect of mutations in the transmethylase and dehydrogenase/chelatase domains of sirohaem synthase (CysG) on sirohaem and cobalamin biosynthesis. Biochem J 330:121-9 (1998) PMID:9461500
* Johansson P and Hederstedt L. Organization of genes for tetrapyrrole biosynthesis in gram--positive bacteria. Microbiology 145 ( Pt 3):529-38 (1999) doi:10.1099/13500872-145-3-529
* Maggio-Hall LA and Escalante-Semerena JC. In vitro synthesis of the nucleotide loop of cobalamin by Salmonella typhimurium enzymes. Proc Natl Acad Sci U S A 96:11798-803 (1999) doi:10.1073/pnas.96.21.11798
* Roper JM et al. The enigma of cobalamin (Vitamin B12) biosynthesis in Porphyromonas gingivalis. Identification and characterization of a functional corrin pathway. J Biol Chem 275:40316-23 (2000) doi:10.1074/jbc.M007146200
* Scott AI and Roessner CA. Biosynthesis of cobalamin (vitamin B(12)). Biochem Soc Trans 30:613-20 (2002) doi:10.1042/bst0300613
* Warren MJ et al. The biosynthesis of adenosylcobalamin (vitamin B12). Nat Prod Rep 19:390-412 (2002) doi:10.1039/b108967f
* Roessner CA et al. Isolation and characterization of 14 additional genes specifying the anaerobic biosynthesis of cobalamin (vitamin B12) in Propionibacterium freudenreichii (P. shermanii). Microbiology 148:1845-53 (2002) doi:10.1099/00221287-148-6-1845
* Frankenberg N et al. Functional genomic analysis of the HY2 family of ferredoxin-dependent bilin reductases from oxygenic photosynthetic organisms. Plant Cell 13:965-78 (2001) doi:10.1105/tpc.13.4.965
* Chew AG and Bryant DA. Chlorophyll biosynthesis in bacteria: the origins of structural and functional diversity. Annu Rev Microbiol 61:113-29 (2007) doi:10.1146/annurev.micro.61.080706.093242
* Frigaard NU et al. Chlorobium tepidum: insights into the structure, physiology, and metabolism of a green sulfur bacterium derived from the complete genome sequence. Photosynth Res 78:93-117 (2003) doi:10.1023/B:PRES.0000004310.96189.b4
* Deery E et al. An enzyme-trap approach allows isolation of intermediates in cobalamin biosynthesis. Nat Chem Biol 8:933-40 (2012) doi:10.1038/nchembio.1086
* Moore SJ et al. Elucidation of the anaerobic pathway for the corrin component of cobalamin (vitamin B12). Proc Natl Acad Sci U S A 110:14906-11 (2013) doi:10.1073/pnas.1308098110
